# Photosynthesis > photophosphorylation > photosystem I > LHC-I complex

Organism: Gossypium hirsutum
Source: MapMan bin assignment (PLAZA 5.0)

Photosynthesis > photophosphorylation > photosystem I > LHC-I complex > component LHCa1 (4):
Gohir.D13G023200, Gohir.D05G088400, Gohir.A13G024300, Gohir.A05G087400

Photosynthesis > photophosphorylation > photosystem I > LHC-I complex > component LHCa2 (4):
- Gohir.D12G152700
- Gohir.A01G162700
- Gohir.A12G148801
- Gohir.D01G147300

Photosynthesis > photophosphorylation > photosystem I > LHC-I complex > component LHCa3 (3):
Gohir.A11G146500, Gohir.A04G060200, Gohir.D11G152600

Photosynthesis > photophosphorylation > photosystem I > LHC-I complex > component LHCa4 (4):
- Gohir.A07G065900
- Gohir.A12G178300
- Gohir.D07G070400
- Gohir.D12G180700

Photosynthesis > photophosphorylation > photosystem I > LHC-I complex > component LHCa5 (2):
Gohir.A01G119400, Gohir.D01G107900

Photosynthesis > photophosphorylation > photosystem I > LHC-I complex > component LHCa6 (2):
Gohir.A07G015800, Gohir.D07G015500

Identifier: 1.1.4.1
Parent bin: Photosynthesis > photophosphorylation > photosystem I
Child terms with annotated genes: Photosynthesis > photophosphorylation > photosystem I > LHC-I complex > component LHCa1 (4); Photosynthesis > photophosphorylation > photosystem I > LHC-I complex > component LHCa2 (4); Photosynthesis > photophosphorylation > photosystem I > LHC-I complex > component LHCa3 (3); Photosynthesis > photophosphorylation > photosystem I > LHC-I complex > component LHCa4 (4); Photosynthesis > photophosphorylation > photosystem I > LHC-I complex > component LHCa5 (2); Photosynthesis > photophosphorylation > photosystem I > LHC-I complex > component LHCa6 (2)
